FAD biosynthesis in Mycolicibacterium arabiense

Class: Cofactor biosynthesis. Proteins placed by automatic annotation (unreviewed entries).

Sub-pathway: FAD from FMN
Step 1 of 1: FAD synthase (EC 2.7.7.2); riboflavin kinase (EC 2.7.1.26). Genes: ribF (MARA_17250, A0A7I7RUN2)
  FMN + ATP + H(+) = FAD + diphosphate [RHEA:17237]
  riboflavin + ATP = FMN + ADP + H(+) [RHEA:14357]
